# Cyanoamino acid metabolism - Thalassospira marina
KEGG pathway thac00460
Organism: Thalassospira marina (Prokaryotes > Bacteria > Alphaproteobacteria > Thalassospira)
Derived from the reference map by orthology, which does not show that the pathway is active here.
Class: Metabolism > Metabolism of other amino acids

[Reactions]
alpha-Aminopropiononitrile => Alanine. alpha-Aminopropiononitrile + 2 H2O <=> Alanine + Ammonia (R03542, EC 3.5.5.1). Catalysed by nitrilase: CSC3H3_06185.
gamma-Amino-gamma-cyanobutanoate => Glutamate. gamma-Amino-gamma-cyanobutanoate + 2 H2O <=> Glutamate + Ammonia (R01887, EC 3.5.5.1). Catalysed by nitrilase: CSC3H3_06185.
L-Asparagine => L-Aspartate. L-Asparagine + H2O <=> L-Aspartate + Ammonia (R00485, EC 3.5.1.1). Catalysed by L-asparaginase: CSC3H3_22795; L-asparaginase / beta-aspartyl-peptidase: CSC3H3_21345.
3-Cyano-L-alanine => gamma-Glutamyl-beta-cyanoalanine. 3-Cyano-L-alanine + L-Glutamate <=> gamma-Glutamyl-beta-cyanoalanine + H2O (R03970, EC 2.3.2.2). Catalysed by gamma-glutamyltranspeptidase / glutathione hydrolase: CSC3H3_03375, ggt (CSC3H3_08535), CSC3H3_18605, ggt (CSC3H3_20950), CSC3H3_21945.
3-Aminopropiononitrile => gamma-Glutamyl-beta-aminopropiononitrile. 3-Aminopropiononitrile + L-Glutamate <=> gamma-Glutamyl-beta-aminopropiononitrile + H2O (R03971, EC 2.3.2.2). Catalysed by gamma-glutamyltranspeptidase / glutathione hydrolase: CSC3H3_03375, ggt, CSC3H3_18605, CSC3H3_21945.
Glycine <=> L-Serine. 5,10-Methylenetetrahydrofolate + Glycine + H2O <=> Tetrahydrofolate + L-Serine (R00945, EC 2.1.2.1). Catalysed by glycine hydroxymethyltransferase: glyA (CSC3H3_09750), glyA (CSC3H3_23670).

[Compounds on the reference map, across all species]
Ammonia; Glycine; L-Aspartate; L-Serine; L-Phenylalanine; L-Tyrosine; L-Cysteine; L-Asparagine; L-Valine; Glutamate; L-Isoleucine; Formamide; Mandelonitrile; Prunasin; Hydrogen cyanide; Alanine; Linamarin; 3-Cyano-L-alanine; Acetone cyanohydrin; N-Hydroxy-L-tyrosine; (E)-2-Methylpropanal oxime; (S)-4-Hydroxymandelonitrile; (E)-4-Hydroxyphenylacetaldoxime; Dhurrin; 3-Aminopropiononitrile; gamma-Glutamyl-beta-cyanoalanine; alpha-Aminopropiononitrile; gamma-Amino-gamma-cyanobutanoate; gamma-Glutamyl-beta-aminopropiononitrile; Amygdalin; Lotaustralin; N,N-Dihydroxy-L-tyrosine; Phenylacetonitrile; (Z)-Phenylacetaldehyde oxime; (2R)-2-Hydroxy-2-methylbutanenitrile; (E)-2-Methylbutanal oxime; N-Hydroxy-L-phenylalanine; (E)-Phenylacetaldoxime; N,N-Dihydroxy-L-phenylalanine; N-Hydroxy-L-isoleucine; N,N-Dihydroxy-L-isoleucine; (Z)-2-Methylbutanal oxime; N-Hydroxy-L-valine; N,N-Dihydroxy-L-valine; (Z)-2-Methylpropanal oxime

[Related pathways]
Alanine, aspartate and glutamate metabolism; Glycine, serine and threonine metabolism; Cysteine and methionine metabolism; Valine, leucine and isoleucine biosynthesis; Tyrosine metabolism; Phenylalanine metabolism; beta-Alanine metabolism; Selenocompound metabolism; D-Amino acid metabolism; Glutathione metabolism; Nitrogen metabolism
